Path2Models BMID000000140805: Phosphonate and phosphinate metabolism
Organism: Serratia proteamaculans (strain 568)
6 reactions and 9 genes.
The model assigns no subsystems; reactions are grouped by the KEGG pathway of their KEGG reaction, so a group may be only a fragment of its pathway. Arrows are two-way because the pipeline did not curate directions.

reaction | equation | compartment | EC | gene rule | PMID
Phosphonoacetate phosphonohydrolase | H2O + hydrogen phosphonatoacetate(2-) ⇌ H(+) + acetate + phosphate | intracellular | 3.11.1.2 | Spro_1219 | -
acetyl-CoA:demethylphosphinothricin N-acetyltransferase | H(+) + CoA + N-acetyl demethylphosphinothricin ⇌ acetyl-CoA(4-) + demethyl-phosphinothricin | intracellular | 2.3.1.- | Spro_1356 | -
RXN0-6732.c | H(+) + methylphosphonate + ATP ⇌ alpha-D-ribose 1-methylphosphonate 5-triphosphate + adenine | intracellular | 2.7.8.37 | Spro_0516 or Spro_0519 or Spro_0520 or Spro_0521 | -
RXN0-6733.c | 2 H(+) + diphosphate(3-) + alpha-D-ribose 1-methylphosphonate 5-phosphate ⇌ alpha-D-ribose 1-methylphosphonate 5-triphosphate + H2O | intracellular | 3.6.1.63 | Spro_0515 | -
alpha-D-Ribose 1-methylphosphonate 5-phosphate <=> alpha-D-Ribose-1,2-cyclic-phosphate-5-phosphate + Methane | alpha-D-ribose 1-methylphosphonate 5-phosphate ⇌ kegg_C20440 + methane | intracellular | 4.7.1.1 | Spro_0518 | -
alpha-D-Ribose-1,2-cyclic-phosphate-5-phosphate + H2O <=> D-Ribose 1,5-bisphosphate | kegg_C20440 + H2O ⇌ alpha-D-ribose 1,5-bisphosphate | intracellular | 3.1.4.55 | Spro_0512 | -

Genes: Spro_1219, Spro_1356, Spro_0516, Spro_0519, Spro_0520, Spro_0521, Spro_0515, Spro_0518, Spro_0512